Mismatch repair - Dorea formicigenerans
KEGG pathway dfm03430
Organism: Dorea formicigenerans (Prokaryotes > Bacteria > Clostridia > Dorea)
Genes are placed on KEGG's reference pathway by orthology. The organism may not use every step.
Class: Genetic Information Processing > Replication and repair

Genes:
* mutS (NQ560_07775): DNA mismatch repair protein MutS [K03555]
* NQ560_01420: endonuclease MutS2 [K07456]
* pcrA (NQ560_04960): DNA helicase PcrA [K03657; EC 5.6.2.4]
* xseA (NQ560_08500): exodeoxyribonuclease VII large subunit [K03601; EC 3.1.11.6]
* xseB (NQ560_08495): exodeoxyribonuclease VII small subunit [K03602; EC 3.1.11.6]
* recJ (NQ560_06275): single-stranded-DNA-specific exonuclease RecJ [K07462; EC 3.1.-.-]
* NQ560_13990: single-stranded DNA-binding protein [K03111]
* NQ560_13300: DNA polymerase III subunit alpha [K02337; EC 2.7.7.7]
* NQ560_11155: PolC-type DNA polymerase III [K03763; EC 2.7.7.7]
* dnaN (NQ560_00010): DNA polymerase III subunit beta [K02338; EC 2.7.7.7]
* dnaX (NQ560_14225): DNA polymerase III subunit gamma/tau [K02343; EC 2.7.7.7]
* ligA (NQ560_12970): NAD-dependent DNA ligase LigA [K01972; EC 6.5.1.2]
* ligA (NQ560_04315): NAD-dependent DNA ligase LigA [K01972; EC 6.5.1.2]
* NQ560_12605: Dam family site-specific DNA-(adenine-N6)-methyltransferase [K06223; EC 2.1.1.72]
